Organism: Triticum turgidum
Source: MapMan bin assignment (PLAZA 5.0)

Genes assigned to this bin (2):
- TRITD2Av1G274400
- TRITD2Bv1G238270

MapMan bin: Photosynthesis > photophosphorylation > cytochrome b6/f complex > assembly > CCB cytochrome b6 maturation system (system IV) > assembly factor (CCB4)
Identifier: 1.1.2.9.1.4
Parent bin: Photosynthesis > photophosphorylation > cytochrome b6/f complex > assembly > CCB cytochrome b6 maturation system (system IV)
